Organism: Homo sapiens
Evidence: text mining, prediction, high-throughput screens or automatic expansion of pathway diagrams; not curated as such by hand

Text-mined or predicted regulation:
- FOSB+JUN complex induces transcription of [this gene product] [ExTRI; PMID 15126743, 15844359, 15949416, 19860880]
- FOSB+JUNB complex induces transcription of [this gene product] [ExTRI; PMID 15126743, 15844359, 15949416, 19860880]
- FOSB+JUND complex induces transcription of [this gene product] [ExTRI; PMID 15126743, 15844359, 15949416, 19860880]
- FOSL1+JUN complex induces transcription of [this gene product] [ExTRI; PMID 15126743, 15844359, 15949416, 19860880]
- FOSL1+JUNB complex induces transcription of [this gene product] [ExTRI; PMID 15126743, 15844359, 15949416, 19860880]
- FOSL1+JUND complex induces transcription of [this gene product] [ExTRI; PMID 15126743, 15844359, 15949416, 19860880]
- FOSL2+JUN complex induces transcription of [this gene product] [ExTRI; PMID 15126743, 15844359, 15949416, 19860880]
- FOSL2+JUNB complex induces transcription of [this gene product] [ExTRI; PMID 15126743, 15844359, 15949416, 19860880]
- FOSL2+JUND complex induces transcription of [this gene product] [ExTRI; PMID 15126743, 15844359, 15949416, 19860880]
- FOS+JUN complex induces transcription of [this gene product] [ExTRI; PMID 15126743, 15844359, 15949416, 19860880]
- FOS+JUNB complex induces transcription of [this gene product] [ExTRI; PMID 15126743, 15844359, 15949416, 19860880]
- FOS+JUND complex induces transcription of [this gene product] [ExTRI; PMID 15126743, 15844359, 15949416, 19860880]
- JUN complex induces transcription of [this gene product] [ExTRI; PMID 15126743, 15844359, 15949416, 19860880]
- JUNB complex induces transcription of [this gene product] [ExTRI; PMID 15126743, 15844359, 15949416, 19860880]
- JUNB+JUND complex induces transcription of [this gene product] [ExTRI; PMID 15126743, 15844359, 15949416, 19860880]
- JUND complex induces transcription of [this gene product] [ExTRI; PMID 15126743, 15844359, 15949416, 19860880]
- JUN+JUNB complex induces transcription of [this gene product] [ExTRI; PMID 15126743, 15844359, 15949416, 19860880]
- JUN+JUND complex induces transcription of [this gene product] [ExTRI; PMID 15126743, 15844359, 15949416, 19860880]
- AHR (Aryl hydrocarbon receptor) induces transcription of [this gene product] [ExTRI; PMID 17963943, 19279104]
- NFKB2 (Nuclear factor NF-kappa-B p100 subunit) induces transcription of [this gene product] [ExTRI; PMID 19860880, 22083306]
- RBPJ (Recombining binding protein suppressor of hairless) induces transcription of [this gene product] [ExTRI; PMID 15710417, 7988559]
- SPIB (Transcription factor Spi-B) induces transcription of [this gene product] [ExTRI; PMID 10799590, 7988559]
- TP53 (Cellular tumor antigen p53) induces transcription of [this gene product] [ExTRI; PMID 15829976, 22266808]
- AR (Androgen receptor) induces transcription of [this gene product] [ExTRI; PMID 7880441]
- BCL3 (B-cell lymphoma 3 protein) induces transcription of [this gene product] [ExTRI; PMID 17963943]
- CEBPG (CCAAT/enhancer-binding protein gamma) induces transcription of [this gene product] [ExTRI; PMID 22013073]
- DNMT1 (DNA (cytosine-5)-methyltransferase 1) induces transcription of [this gene product] [ExTRI; PMID 21752916]
- DNMT3A (DNA (cytosine-5)-methyltransferase 3A) induces transcription of [this gene product] [ExTRI; PMID 21752916]
- HR (Lysine-specific demethylase hairless) induces transcription of [this gene product] [ExTRI; PMID 19279104]
- ID1 (DNA-binding protein inhibitor ID-1) induces transcription of [this gene product] [ExTRI; PMID 20565867]
- ID3 (DNA-binding protein inhibitor ID-3) induces transcription of [this gene product] [ExTRI; PMID 10575541]
- JUNB (Transcription factor JunB) induces transcription of [this gene product] [ExTRI; PMID 17477349]
- MYC (Myc proto-oncogene protein) induces transcription of [this gene product] [ExTRI; PMID 15595642]
- NCOA2 (Nuclear receptor coactivator 2) induces transcription of [this gene product] [ExTRI; PMID 22581837]
- NFKBIB (NF-kappa-B inhibitor beta) induces transcription of [this gene product] [ExTRI; PMID 15609310]
- NKX3-1 (Homeobox protein Nkx-3.1) induces transcription of [this gene product] [ExTRI; PMID 15613549]
- POU4F2 (POU domain, class 4, transcription factor 2) induces transcription of [this gene product] [ExTRI; PMID 7595375]
- SP1 (Transcription factor Sp1) induces transcription of [this gene product] [ExTRI; PMID 10497114]
- SP3 (Transcription factor Sp3) induces transcription of [this gene product] [ExTRI; PMID 10497114]
- SPI1 (Transcription factor PU.1) induces transcription of [this gene product] [ExTRI; PMID 7988559]
- STAT6 (Signal transducer and activator of transcription 6) induces transcription of [this gene product] [ExTRI; PMID 20876453]
- TBX5 (T-box transcription factor TBX5) induces transcription of [this gene product] [ExTRI; PMID 20950450]
- TFAP2A (Transcription factor AP-2-alpha) induces transcription of [this gene product] [ExTRI; PMID 17546492]
- XBP1 (X-box-binding protein 1) induces transcription of [this gene product] [ExTRI; PMID 19435892]
- ZNF316 (Zinc finger protein 316) induces transcription of [this gene product] [ExTRI; PMID 10575541]
- ZNF384 (Zinc finger protein 384) induces transcription of [this gene product] [ExTRI; PMID 21710493]
- Transcription factors without a cited paper, each regulates transcription of [this gene product]: CEBPA, CTCF, E2F4, ESR1, FOS, FOXP1, HNF4A, STAT1, TFAP2C [PAZAR, DoRothEA confidence D]; CREB3L1, CTCFL, FOXP2, HMGN3, IRF2, KDM5B, MYNN, SMAD5, SP4, ZBED1 [ReMap, DoRothEA confidence D]; EGR1 [HOCOMOCO, PAZAR, DoRothEA confidence C]; EP300 [ENCODE-distal]; SRF [ARACNe-GTEx, ENCODE-proximal, ReMap, DoRothEA confidence C]; ZBTB7A [ENCODE-proximal]

Target: PDLIM7
Identifier: Q9NR12
Protein name: PDZ and LIM domain protein 7